Organism: Durio zibethinus
Source: MapMan bin assignment (PLAZA 5.0)

Genes assigned to this bin (3):
- Duzib041G0309
- Duzib093G1628
- Duzib116G0719

MapMan bin: Protein homeostasis > ubiquitin-proteasome system > 26S proteasome > 20S core particle > alpha-type components > component alpha type-6
Identifier: 19.2.5.1.1.6
Parent bin: Protein homeostasis > ubiquitin-proteasome system > 26S proteasome > 20S core particle > alpha-type components
